One subsystem of EMBL GEMs Lactobacillus nodensis DSM 19682 JCM 14932 NBRC 107160, a genome-scale metabolic model of Lactobacillus nodensis DSM 19682 JCM 14932 NBRC 107160: 3 reactions and 4 genes.
The model file names no subsystems; reactions are grouped by the subsystem or pathway that their identifiers have in BiGG, VMH, KEGG or MetaCyc, so a group may be only a fragment of its pathway.

1. FMN reductase  NADPH dependent
   FMN + H+ + Nicotinamide adenine dinucleotide phosphate - reduced → Nicotinamide adenine dinucleotide phosphate + Flavin mononucleotide reduced  (cytosol)
   Genes: WP_025024593.1

2. Menaquinol oxidase  71 protons
   2 H+ [cytosol] + 0.5 O2 [cytosol] + Menaquinol 7 [cytosol] → H2O [cytosol] + 2 H+ [extracellular space] + Menaquinone 7 [cytosol]
   Genes: WP_025023504.1 and WP_025023505.1

3. NADH dehydrogenase  Menaquinone 7  no proton
   H+ + Nicotinamide adenine dinucleotide - reduced + Menaquinone 7 → Nicotinamide adenine dinucleotide + Menaquinol 7  (cytosol)
   Genes: WP_025023493.1

Subsystem: Membrane bioenergetics